Organism: Caenorhabditis elegans

Inferred computationally, by protein orthology, from the curated human pathway; names of forms and residue numbers follow that pathway's proteins.

Steps in order:

1. AKT phosphorylates FOXO1A
3 ATP + daf-16(1-655) => phospho-daf-16(1-655) {O-phospho-L-threonine at 24, O-phospho-L-serine at 256, O-phospho-L-serine at 319} + 3 ADP
Takes place in: nucleoplasm
Catalyst: Active AKT, protein serine/threonine kinase activity (EC 2.7.11.-)
Where:
  Active AKT = any of Homologues of p-T308,S473-AKT1, p-T309,S474-AKT2 (akt-1), Homologues of p-T305,S472-AKT3
  Homologues of p-T308,S473-AKT1 = any of p-T308,S473-AKT1 (akt-1), p-T308,S473-AKT1 (akt-2)
  p-T308,S473-AKT1 (akt-1): with O-phospho-L-threonine at 308, O-phospho-L-serine at 473
  p-T308,S473-AKT1 (akt-2): with O-phospho-L-threonine at 308, O-phospho-L-serine at 473
  p-T309,S474-AKT2 (akt-1): with O-phospho-L-threonine at 309, O-phospho-L-serine at 474
  Homologues of p-T305,S472-AKT3 = any of p-T305,S472-AKT3 (akt-1), p-T305,S472-AKT3 (akt-2)
  p-T305,S472-AKT3 (akt-1): with O-phospho-L-threonine at 305, O-phospho-L-serine at 472
  p-T305,S472-AKT3 (akt-2): with O-phospho-L-threonine at 305, O-phospho-L-serine at 472
Evidence (PubMed): 12114024, 16540465, 12228231
Next: step 2

2. Phosphorylated FOXO1A is excluded from the nucleus
phospho-daf-16(1-655) {O-phospho-L-threonine at 24, O-phospho-L-serine at 256, O-phospho-L-serine at 319} [nucleoplasm] => phospho-daf-16(1-655) {O-phospho-L-threonine at 24, O-phospho-L-serine at 256, O-phospho-L-serine at 319} [cytosol]
Evidence (PubMed): 12228231

Genes (3): akt-1, akt-2, daf-16

These steps make up the pathway: AKT-mediated inactivation of FOXO1A
Reactome R-CEL-211163; GO: regulation of type B pancreatic cell development (GO:2000074)

Part of: Regulation of gene expression in beta cells

Evidence (PubMed): 12228231